One subsystem of Gut microbiome atlas model msp_0875, a genome-scale metabolic model of unclassified Bacteroides (metagenomic species pangenome msp_0875): 13 reactions.
The model file names no subsystems; reactions are grouped by the subsystem or pathway that their identifiers have in BiGG, VMH, KEGG or MetaCyc, so a group may be only a fragment of its pathway.

- H2O + CELB -> 2 beta-D-Glucose in the cytosol. beta-D-Glucoside glucohydrolase (EC 3.2.1.21), no gene assigned.
- H2O + CELB -> 2 D-Glucose in the cytosol. 1,4-beta-D-Glucan glucohydrolase (EC 3.2.1.74, 3.2.1.21), no gene assigned.
- Maltose + Amylotriose <-> D-Glucose + Maltotetraose in the cytosol. Amylomaltase (maltotriose) (EC 2.4.1.25), no gene assigned.
- Maltose + Maltotetraose <-> D-Glucose + Maltopentaose in the cytosol. Amylomaltase (maltotetraose) (EC 2.4.1.25), no gene assigned.
- Maltose + Maltopentaose <-> D-Glucose + Maltohexaose in the cytosol. Amylomaltase (maltopentaose) (EC 2.4.1.25), no gene assigned.
- beta-D-Glucose 1-phosphate <-> beta-D-Glucose 6-phosphate in the cytosol. beta-D-Glucose 1-phosphate 1,6-phosphomutase (EC 5.4.2.6), no gene assigned.
- H2O + Starch -> D-Glucose + Amylose in the cytosol. Dextrin 6-alpha-D-glucanohydrolase (EC 3.2.1.33), no gene assigned.
- Phosphate + H+ + Starch <-> Glucose-1-phosphate + Amylose in the cytosol. 1,4-alpha-D-Glucan:orthophosphate alpha-D-glucosyltransferase (EC 2.4.1.1), no gene assigned.
- ATP + Glucose-1-phosphate <-> PPi + ADPglucose in the cytosol. ATP:alpha-D-glucose-1-phosphate adenyltransferase (EC 2.7.7.27), no gene assigned.
- H2O + Cyclomaltodextrin -> Maltodextrin in the cytosol. Cyclomaltodextrin dextrin-hydrolase (decyclizing) (EC 3.2.1.54), no gene assigned.
- H2O + D-Glucoside -> D-Glucose + ROH in the cytosol. D-Glucoside glucohydrolase (EC 3.2.1.21), no gene assigned.
- Starch -> 4 D-Glucose + Maltose in the cytosol. 1,4-alpha-D-Glucan maltohydrolase (EC 3.2.1.2), no gene assigned.
- H2O + Maltose -> 2 D-Glucose in the cytosol. alpha-D-Glucoside glucohydrolase (EC 3.2.1.20), no gene assigned.

Subsystem: Starch and sucrose metabolism